A KEGG organism pathway
Organism: Caproicibacterium amylolyticum (Prokaryotes > Bacteria > Clostridia > Caproicibacterium)
Projected from a reference pathway through KEGG orthologs, so not all of it need apply to this organism.

Reactions
* L-Aspartate => 4-Phospho-L-aspartate. ATP + L-Aspartate <=> ADP + 4-Phospho-L-aspartate (R00480, EC 2.7.2.4). Catalysed by aspartate kinase: H6X83_05495.
* Pyruvate + L-Aspartate 4-semialdehyde => (2S,4S)-4-Hydroxy-2,3,4,5-tetrahydrodipicolinate. L-Aspartate 4-semialdehyde + Pyruvate <=> (2S,4S)-4-Hydroxy-2,3,4,5-tetrahydrodipicolinate + H2O (R10147, EC 4.3.3.7). Catalysed by 4-hydroxy-tetrahydrodipicolinate synthase: H6X83_06735.
* (2S,4S)-4-Hydroxy-2,3,4,5-tetrahydrodipicolinate => 2,3,4,5-Tetrahydrodipicolinate. 2,3,4,5-Tetrahydrodipicolinate + NAD+ + H2O <=> (2S,4S)-4-Hydroxy-2,3,4,5-tetrahydrodipicolinate + NADH + H+ (R04198, EC 1.17.1.8). Catalysed by 4-hydroxy-tetrahydrodipicolinate reductase: H6X83_06740.
* (2S,4S)-4-Hydroxy-2,3,4,5-tetrahydrodipicolinate => 2,3,4,5-Tetrahydrodipicolinate. 2,3,4,5-Tetrahydrodipicolinate + NADP+ + H2O <=> (2S,4S)-4-Hydroxy-2,3,4,5-tetrahydrodipicolinate + NADPH + H+ (R04199, EC 1.17.1.8). Catalysed by 4-hydroxy-tetrahydrodipicolinate reductase: H6X83_06740.

Other genes on the map
* asd (H6X83_06730): aspartate-semialdehyde dehydrogenase [K00133; EC 1.2.1.11]

The pathway described above: Monobactam biosynthesis - Caproicibacterium amylolyticum
KEGG pathway caml00261
Class: Metabolism > Biosynthesis of other secondary metabolites
